Methionine Metabolism in Halomonas subglaciescola ACAM 12
Subsystem of EMBL GEMs Halomonas subglaciescola ACAM 12, a genome-scale metabolic model of Halomonas subglaciescola ACAM 12. It holds 15 reactions and 15 genes.
The model file names no subsystems; reactions are grouped by the subsystem or pathway that their identifiers have in BiGG, VMH, KEGG or MetaCyc, so a group may be only a fragment of its pathway.

- Acetyl-CoA + L-Homoserine <=> CoA + O Acetyl L homoserine in the cytosol. Homoserine O trans acetylase (EC 2.3.1.31), encoded by WP_079552512.1 and WP_079552514.1.
- Hydrogen sulfide + O Acetyl L homoserine => Acetate + H+ + L-Homocysteine in the cytosol. O acetylhomoserine  thiol  lyase (EC 2.5.1.49), encoded by WP_079550890.1.
- L-Homocysteine + L-Serine => L-Cystathionine + H2O in the cytosol. Cystathionine beta synthase (EC 4.2.1.22), no gene assigned.
- L-Cystathionine + H2O => L-Homocysteine + Ammonium + Pyruvate in the cytosol. Cystathionine b-lyase (EC 4.4.1.8), encoded by WP_079550396.1 or WP_079552484.1.
- 5-Methyltetrahydrofolate + L-Homocysteine => H+ + L-Methionine + 5,6,7,8-Tetrahydrofolate in the cytosol. Methionine synthase (EC 2.1.1.13), encoded by WP_079550782.1 or WP_079553823.1.
- ATP + H2O + L-Methionine => S-Adenosyl-L-methionine + Phosphate + Diphosphate in the cytosol. Methionine adenosyltransferase (EC 2.5.1.6), encoded by WP_079553647.1.
- S-Adenosyl-L-methionine + Cytosine <=> S-Adenosyl-L-homocysteine + H+ + 5-Methylcytosine in the cytosol. Cytosine 5 methyltransferase (EC 2.1.1.37), no gene assigned.
- S-Adenosyl-L-homocysteine + H2O => Adenine + S-Ribosyl-L-homocysteine in the cytosol. S-adenosylhomocysteine nucleosidase (EC 3.2.2.9), encoded by WP_079550671.1.
- S-Ribosyl-L-homocysteine => 4,5-dihydroxy-2,3-pentanedione + L-Homocysteine in the cytosol. S-ribosylhomocysteine cleavage enzyme (EC 4.4.1.21), encoded by WP_079554028.1.
- 4,5-dihydroxy-2,3-pentanedione => H2O + 4-hydroxy-5-methyl-3(2H)-furanone in the cytosol. 4,5-dihydroxy-2,3-pentanedione cyclization (spontaneous), spontaneous (no gene).
- 5-Methyltetrahydrofolate + L-Homocysteine => L-Methionine + 5,6,7,8-Tetrahydrofolate in the cytosol. METS (EC 2.1.1.13), encoded by WP_079550782.1 or WP_079553823.1.
- Hydrogen peroxide + L-Methionine => H2O + L-Methionine Sulfoxide in the cytosol. Methionine oxidation (spontaneous), spontaneous (no gene).
- L-Methionine Sulfoxide + Reduced thioredoxin => H2O + L-Methionine + Oxidized thioredoxin in the cytosol. L-methionine-S-oxide reductase (EC 1.8.4.14), encoded by (WP_079550613.1 and WP_079552797.1) or (WP_079550613.1 and WP_079554678.1) or (WP_079550743.1 and WP_079552797.1) or (WP_079550743.1 and WP_079554678.1).
- Hydrogen peroxide + L-Methionine => H2O + L-methionine-R-sulfoxide in the cytosol. Methionine oxidation 2 (spontaneous), spontaneous (no gene).
- L-methionine-R-sulfoxide + Reduced thioredoxin => H2O + L-Methionine + Oxidized thioredoxin in the cytosol. L-methionine-R-sulfoxide reductase (EC 1.8.4.14), encoded by WP_079554481.1 or (WP_079552797.1 and WP_079554481.1) or (WP_079554481.1 and WP_079554678.1).

Genes: WP_079550671.1, WP_079550890.1, WP_079550396.1, WP_079552484.1, WP_079552512.1, WP_079552514.1, WP_079553647.1, WP_079550782.1, WP_079553823.1, WP_079550613.1, WP_079552797.1, WP_079554678.1, WP_079550743.1, WP_079554481.1, WP_079554028.1